MapMan bin: Cell cycle organisation > germline development > male germ cell division > regulatory factor (DAZ)
Species: Zoysia japonica ssp. nagirizaki
Database: MapMan bin assignment (PLAZA 5.0)
Identifier: 13.7.1.2
Parent bin: Cell cycle organisation > germline development > male germ cell division

Genes assigned to this bin (1):
- Zjn_sc00047.1.g00560.1.am.mk
